Peptidoglycan biosynthesis - Lysobacter helvus
KEGG pathway lhx00550
Organism: Lysobacter helvus (Prokaryotes > Bacteria > other Gammaproteobacteria > Lysobacter)
Derived from the reference map by orthology, which does not show that the pathway is active here.
Class: Metabolism > Glycan biosynthesis and metabolism

[Reactions]
UDP-N-acetyl-alpha-D-glucosamine => UDP-N-acetyl-3-(1-carboxyvinyl)-D-glucosamine. Phosphoenolpyruvate + UDP-N-acetyl-alpha-D-glucosamine <=> UDP-N-acetyl-3-(1-carboxyvinyl)-D-glucosamine + Orthophosphate (R00660, EC 2.5.1.7). Catalysed by UDP-N-acetylglucosamine 1-carboxyvinyltransferase: murA (LYSHEL_18640).
UDP-N-acetyl-3-(1-carboxyvinyl)-D-glucosamine => UDP-N-acetylmuramate. UDP-N-acetylmuramate + NAD+ <=> UDP-N-acetyl-3-(1-carboxyvinyl)-D-glucosamine + NADH + H+ (R03191, EC 1.3.1.98). Catalysed by UDP-N-acetylmuramate dehydrogenase: murB (LYSHEL_23750).
UDP-N-acetylmuramate => UDP-N-acetylmuramoyl-L-alanine. ATP + UDP-N-acetylmuramate + L-Alanine <=> ADP + Orthophosphate + UDP-N-acetylmuramoyl-L-alanine (R03193, EC 6.3.2.8). Catalysed by UDP-N-acetylmuramate--alanine ligase: murC (LYSHEL_07950).
UDP-N-acetylmuramoyl-L-alanyl-gamma-D-glutamyl-L-lysine + D-Alanyl-D-alanine => UDPMurNAc(oyl-L-Ala-D-gamma-Glu-L-Lys-D-Ala-D-Ala). ATP + UDP-N-acetylmuramoyl-L-alanyl-gamma-D-glutamyl-L-lysine + D-Alanyl-D-alanine <=> ADP + Orthophosphate + UDPMurNAc(oyl-L-Ala-D-gamma-Glu-L-Lys-D-Ala-D-Ala) (R04573, EC 6.3.2.10). Catalysed by UDP-N-acetylmuramoyl-tripeptide--D-alanyl-D-alanine ligase: murF (LYSHEL_07990).
UDPMurNAc(oyl-L-Ala-D-gamma-Glu-L-Lys-D-Ala-D-Ala) + di-trans,poly-cis-Undecaprenyl phosphate => MurAc(oyl-L-Ala-D-gamma-Glu-L-Lys-D-Ala-D-Ala)-diphospho-undecaprenol. UDPMurNAc(oyl-L-Ala-D-gamma-Glu-L-Lys-D-Ala-D-Ala) + di-trans,poly-cis-Undecaprenyl phosphate <=> UMP + MurAc(oyl-L-Ala-D-gamma-Glu-L-Lys-D-Ala-D-Ala)-diphospho-undecaprenol (R05629, EC 2.7.8.13). Catalysed by phospho-N-acetylmuramoyl-pentapeptide-transferase: mraY (LYSHEL_07980).
MurAc(oyl-L-Ala-D-gamma-Glu-L-Lys-D-Ala-D-Ala)-diphospho-undecaprenol => Undecaprenyl-diphospho-N-acetylmuramoyl-(N-acetylglucosamine)-L-alanyl-gamma-D-glutamyl-L-lysyl-D-alanyl-D-alanine. MurAc(oyl-L-Ala-D-gamma-Glu-L-Lys-D-Ala-D-Ala)-diphospho-undecaprenol + UDP-N-acetyl-alpha-D-glucosamine <=> Undecaprenyl-diphospho-N-acetylmuramoyl-(N-acetylglucosamine)-L-alanyl-gamma-D-glutamyl-L-lysyl-D-alanyl-D-alanine + UDP (R05662, EC 2.4.1.227). Catalysed by UDP-N-acetylglucosamine--N-acetylmuramyl-(pentapeptide) pyrophosphoryl-undecaprenol N-acetylglucosamine transferase: murG (LYSHEL_07960).
UDP-N-acetylmuramoyl-L-alanyl-D-glutamate => UDP-N-acetylmuramoyl-L-alanyl-gamma-D-glutamyl-meso-2,6-diaminopimelate. ATP + UDP-N-acetylmuramoyl-L-alanyl-D-glutamate + meso-2,6-Diaminoheptanedioate <=> ADP + Orthophosphate + UDP-N-acetylmuramoyl-L-alanyl-gamma-D-glutamyl-meso-2,6-diaminopimelate (R02788, EC 6.3.2.13). Catalysed by UDP-N-acetylmuramoyl-L-alanyl-D-glutamate--2,6-diaminopimelate ligase: murE (LYSHEL_08000).
UDP-N-acetylmuramoyl-L-alanyl-gamma-D-glutamyl-meso-2,6-diaminopimelate + D-Alanyl-D-alanine => UDP-N-acetylmuramoyl-L-alanyl-D-glutamyl-6-carboxy-L-lysyl-D-alanyl-D-alanine. ATP + UDP-N-acetylmuramoyl-L-alanyl-gamma-D-glutamyl-meso-2,6-diaminopimelate + D-Alanyl-D-alanine <=> ADP + Orthophosphate + UDP-N-acetylmuramoyl-L-alanyl-D-glutamyl-6-carboxy-L-lysyl-D-alanyl-D-alanine (R04617, EC 6.3.2.10). Catalysed by UDP-N-acetylmuramoyl-tripeptide--D-alanyl-D-alanine ligase: murF.
UDP-N-acetylmuramoyl-L-alanyl-D-glutamyl-6-carboxy-L-lysyl-D-alanyl-D-alanine + di-trans,poly-cis-Undecaprenyl phosphate => Undecaprenyl-diphospho-N-acetylmuramoyl-L-alanyl-D-glutamyl-meso-2,6-diaminopimeloyl-D-alanyl-D-alanine. UDP-N-acetylmuramoyl-L-alanyl-D-glutamyl-6-carboxy-L-lysyl-D-alanyl-D-alanine + di-trans,poly-cis-Undecaprenyl phosphate <=> UMP + Undecaprenyl-diphospho-N-acetylmuramoyl-L-alanyl-D-glutamyl-meso-2,6-diaminopimeloyl-D-alanyl-D-alanine (R05630, EC 2.7.8.13). Catalysed by phospho-N-acetylmuramoyl-pentapeptide-transferase: mraY.
Undecaprenyl-diphospho-N-acetylmuramoyl-L-alanyl-D-glutamyl-meso-2,6-diaminopimeloyl-D-alanyl-D-alanine => Undecaprenyl-diphospho-N-acetylmuramoyl-(N-acetylglucosamine)-L-alanyl-D-glutamyl-meso-2,6-diaminopimeloyl-D-alanyl-D-alanine. Undecaprenyl-diphospho-N-acetylmuramoyl-L-alanyl-D-glutamyl-meso-2,6-diaminopimeloyl-D-alanyl-D-alanine + UDP-N-acetyl-alpha-D-glucosamine <=> Undecaprenyl-diphospho-N-acetylmuramoyl-(N-acetylglucosamine)-L-alanyl-D-glutamyl-meso-2,6-diaminopimeloyl-D-alanyl-D-alanine + UDP (R05032, EC 2.4.1.227). Catalysed by UDP-N-acetylglucosamine--N-acetylmuramyl-(pentapeptide) pyrophosphoryl-undecaprenol N-acetylglucosamine transferase: murG.
UDP-N-acetylmuramoyl-L-alanine => UDP-N-acetyl-alpha-D-muramoyl-L-alanyl-L-glutamate. ATP + UDP-N-acetylmuramoyl-L-alanine + L-Glutamate <=> ADP + Orthophosphate + UDP-N-acetyl-alpha-D-muramoyl-L-alanyl-L-glutamate (R12272, EC 6.3.2.53). Catalysed by UDP-N-acetylmuramoyl-L-alanine---L-glutamate ligase: murD (LYSHEL_19050).
UDP-N-acetyl-alpha-D-muramoyl-L-alanyl-L-glutamate => UDP-N-acetylmuramoyl-L-alanyl-D-glutamate. ATP + UDP-N-acetyl-alpha-D-muramoyl-L-alanyl-L-glutamate + H2O <=> AMP + Diphosphate + UDP-N-acetylmuramoyl-L-alanyl-D-glutamate (R12271, EC 5.1.1.23). Catalysed by UDP-N-acetyl-alpha-D-muramoyl-L-alanyl-L-glutamate epimerase: LYSHEL_19040.
UDP-N-acetyl-3-(1-carboxyvinyl)-D-glucosamine => UDP-N-acetylmuramate. UDP-N-acetylmuramate + NADP+ <=> UDP-N-acetyl-3-(1-carboxyvinyl)-D-glucosamine + NADPH + H+ (R03192, EC 1.3.1.98). Catalysed by UDP-N-acetylmuramate dehydrogenase: murB.
D-Alanine <=> D-Alanyl-D-alanine. ATP + 2 D-Alanine <=> ADP + Orthophosphate + D-Alanyl-D-alanine (R01150, EC 6.3.2.4). Catalysed by D-alanine-D-alanine ligase: ddlB (LYSHEL_07940).
trans,trans-Farnesyl diphosphate => di-trans,poly-cis-Undecaprenyl diphosphate. trans,trans-Farnesyl diphosphate + 8 Isopentenyl diphosphate <=> di-trans,poly-cis-Undecaprenyl diphosphate + 8 Diphosphate (R06447, EC 2.5.1.31). Catalysed by undecaprenyl diphosphate synthase: uppS (LYSHEL_21310).
di-trans,poly-cis-Undecaprenyl diphosphate => di-trans,poly-cis-Undecaprenyl phosphate. di-trans,poly-cis-Undecaprenyl diphosphate + H2O <=> di-trans,poly-cis-Undecaprenyl phosphate + Orthophosphate (R05627, EC 3.6.1.27). Catalysed by undecaprenyl-diphosphatase: uppP (LYSHEL_13470); undecaprenyl-diphosphatase: LYSHEL_02910.

[Other genes on the map]
mtgA (LYSHEL_18140): monofunctional biosynthetic peptidoglycan transglycosylase [K03814; EC 2.4.99.28]
mrcA (LYSHEL_17310): penicillin-binding protein 1A [K05366; EC 2.4.99.28, 3.4.16.4]
ponB (LYSHEL_06310): penicillin-binding protein 1B [K05365; EC 2.4.99.28, 3.4.16.4]
pbpC (LYSHEL_30490): penicillin-binding protein 1C [K05367; EC 2.4.99.28]
mrdA (LYSHEL_10280): penicillin-binding protein 2 [K05515; EC 3.4.16.4]
ftsI (LYSHEL_08010): penicillin-binding protein 3 [K03587; EC 3.4.16.4]
dacC (LYSHEL_10240): D-alanyl-D-alanine carboxypeptidase [K07258; EC 3.4.16.4]
LYSHEL_03200: peptidase [K07260; EC 3.4.17.14]
